AMP biosynthesis via salvage pathway in Actinomycetospora corticicola

Class: Purine metabolism. Proteins placed by automatic annotation (unreviewed entries).

Sub-pathway: AMP from ADP
Step 1 of 1: adenylate kinase (EC 2.7.4.3). Genes: adk (BJ983_003817, A0A7Y9DYH2)
  AMP + ATP = 2 ADP [RHEA:12973]

Sub-pathway: AMP from adenine
Step 1 of 1: adenine phosphoribosyltransferase (EC 2.4.2.7). Genes: apt (BJ983_001107, A0A7Y9J4F3)
  AMP + diphosphate = 5-phospho-alpha-D-ribose 1-diphosphate + adenine [RHEA:16609]
